germacrene biosynthesis

Organism: Glycine max
Source: SoyCyc table of 20230103 (computationally predicted pathway/genome database)

Reactions in order:
1. (2E,6E)-farnesyl diphosphate => (E,E)-germacrene B + diphosphate (EC 4.2.3.71; RXN-8553)
   no enzyme is linked to this step in the database
2. (2E,6E)-farnesyl diphosphate => germacrene C + diphosphate (EC 4.2.3.60; RXN-8561)
   no enzyme is linked to this step in the database
3. (2E,6E)-farnesyl diphosphate => (-)-germacrene D + diphosphate (EC 4.2.3.75; RXN-8562)
   enzyme: germacrene D synthase, encoded by Glyma.U032900, Glyma.12G216200, Glyma.13G099100
4. (2E,6E)-farnesyl diphosphate => (+)-germacrene D + diphosphate (EC 4.2.3.77; RXN-8939)
   enzyme: (+)-germacrene D synthase, encoded by Glyma.12G138600
5. (2E,6E)-farnesyl diphosphate => (+)-(R)-germacrene-A + diphosphate (EC 4.2.3.23; RXN-11527)
   no enzyme is linked to this step in the database

Genes (4): Glyma.U032900, Glyma.12G216200, Glyma.13G099100, Glyma.12G138600

Identifier: PWY-5733
Synonyms: germacrene pathway
Pathway class: Sesquiterpenoid Biosynthesis
Linked pathways: germacrene A -> costunolide biosynthesis I; (2E,6E)-farnesyl diphosphate -> trans, trans-farnesyl diphosphate biosynthesis
Expected taxonomic range: Magnoliopsida
Expected taxonomic range: Magnoliopsida
References: PMID 14756770, 16839518, 9701594, 12127586, 9482865, 12031443

Summary (from the reference record of this pathway):
Germacrenes are the bitter sesquiterpene olefins produced by a number of plants as compounds that possess antifeedant, antimicrobial and insecticidal properties and they are also insect pheromones. There are 4 known types of germacrenes, germacrene A, (E,E)-germacrene B, germacrene C, (-)-germacrene D, which are unstable due to their susceptibility to proton-induced cyclization towards α-selinen and β-selinene [PMID 9701594]. Most of these compounds can exist as enantiomers. germacrene A is postulated to be an intermediate bound to sesquiterpene cyclase in biosynthesis of patchoulol, aristolochene, capsidiol and vetispiradiene. (-)-germacrene D role in insect response studies shows that, the insect neurons targetting this compound, is highly selective for it amongst a host of similar compounds and conveys the significance of compounds as biological signals to the insects. Germacrene synthases, the specific sesquiterpene synthase that cyclizes (2E,6E)-farnesyl diphosphate into germacrenes have been isolated from a number of plants including, Solidago canadensis [PMID 12127586], Solanum lycopersicum [PMID 9482865], Lactuca sativa [PMID 12031443] and others. The enantiomeric-specific synthases produce different enantiomeric products [PMID 16839518]. The biosynthesis of these compounds involves stereoselective oxidizing enzymes that might be useful as catalysts in organic syntheses [PMID 9701594]. Active site modification and mutagenesis studies show that subtle changes in the active site residues are necessary for carrying out the synthesis of enantiomeric germacrenes [PMID 12127586].
